106648.100 (emmamglass/ProbioticsAndWomensHealth): Lysine biosynthesis
Organism: Acinetobacter bereziniae
12 reactions and 25 genes.
The model file names no subsystems; reactions are grouped by the subsystem or pathway that their identifiers have in BiGG, VMH, KEGG or MetaCyc, so a group may be only a fragment of its pathway.
Identifiers like fre:Franean1_5884 are KEGG genes, often of other species, which seem to stand in for this genome's matching genes.

- tetrahydrodipicolinate + H2O + Acetyl-CoA ⇌ L-2-Acetamido-6-oxopimelate + CoA in the cytosol. Acetyl-CoA:L-2,3,4,5-tetrahydrodipicolinate N2-acetyltransferase (EC 2.3.1.89), encoded by fre:Franean1_5884.
- N-Succinyl-L-2,6-diaminopimelate + H2O ⇌ LL-2,6-Diaminopimelate + Succinate in the cytosol. N-Succinyl-LL-2,6-diaminoheptanedioate amidohydrolase (EC 3.5.1.18), encoded by aber:BSR55_17640.
- LL-2,6-Diaminopimelate ⇌ meso-2,6-Diaminopimelate in the cytosol. DAPE (EC 5.1.1.7), encoded by aber:BSR55_05385.
- meso-2,6-Diaminopimelate + H+ → CO2 + L-Lysine in the cytosol. DAP-decarboxylase (EC 4.1.1.20), encoded by aber:BSR55_05380.
- Saccharopine + H2O + NAD ⇌ L-Lysine + NADH + 2-Oxoglutarate + H+ in the cytosol. N6-(L-1,3-Dicarboxypropyl)-L-Lysine:Nad+ Oxidoreductase (L-Lysine-Forming) (EC 1.5.1.7), encoded by dal:Dalk_4525.
- 2-Oxoglutarate + L-2-Aminoadipate ⇌ L-Glutamate + 2-Oxoadipate in the cytosol. 2-Aminoadipic Aminotransferase (EC 2.6.1.39), encoded by cck:Ccar_08480 or aar:Acear_1500 or sti:Sthe_2225 or hhl:Halha_1641 or dfg:B0537_08985 or has:Halsa_2304 or abac:LuPra_01103 or dmi:Desmer_3639 or ctm:Cabther_A1999.
- 2-Oxoglutarate + N-Succinyl-L-2,6-diaminopimelate ⇌ L-Glutamate + N-Succinyl-L-2-amino-6-oxopimelate in the cytosol. N-Succinyl-L-2,6-Diaminoheptanedioate:2-Oxoglutarate Amino-Transferase (EC 2.6.1.17), encoded by aber:BSR55_08385 or aber:BSR55_16520 or aber:BSR55_09075.
- H2O + Succinyl-CoA + tetrahydrodipicolinate ⇌ N-Succinyl-L-2-amino-6-oxopimelate + CoA in the cytosol. Succinyl-Coa:2,3,4,5-Tetrahydropyridine-2,6-Dicarboxylate N-Succinyltransferase (EC 2.3.1.117), encoded by aber:BSR55_15180.
- ATP + meso-2,6-Diaminopimelate + UDP-N-acetylmuramoyl-L-alanyl-D-glutamate → UDP-N-acetylmuramoyl-L-alanyl-D-gamma-glutamyl-meso-2-6-diaminopimelate + ADP + Phosphate + H+ in the cytosol. Udp-N-Acetylmuramoyl-L-Alanyl-D-Glutamate:(L)-Meso-2,6-Diaminoheptanedioate Gamma-Ligase (Adp-Forming) (EC 6.3.2.13), encoded by aber:BSR55_01605.
- Ala-Ala + UDP-N-acetylmuramoyl-L-alanyl-D-gamma-glutamyl-meso-2-6-diaminopimelate + ATP ⇌ UDP-N-acetylmuramoyl-L-alanyl-D-glutamyl-6-carboxy-L-lysyl-D-alanyl- D-alanine + ADP + Phosphate + H+ in the cytosol. UDP-N-acetylmuramoyl-L-alanyl-D-glutamyl-meso-2,6-diaminopimeloyl-D-alanyl-D-alanine synthetase (EC 6.3.2.10, 6.3.2.15), encoded by net:Neut_0908 or hmo:HM1_1592 or aber:BSR55_01610 or halk:CUU95_12670.
- NAD + tetrahydrodipicolinate ⇌ Dihydrodipicolinate + NADH + H+ in the cytosol. (S)-2,3,4,5-tetrahydropyridine-2,6-dicarboxylate:NAD(P)+ oxidoreductase (EC 1.3.1.26), encoded by aber:BSR55_07595 or aber:BSR55_20920.
- NADP + tetrahydrodipicolinate ⇌ NADPH + H+ + Dihydrodipicolinate in the cytosol. (S)-2,3,4,5-tetrahydropyridine-2,6-dicarboxylate:NAD(P)+ oxidoreductase (EC 1.3.1.26), encoded by aber:BSR55_07595 or aber:BSR55_20920.